Galactose metabolism - Shimwellia blattae
KEGG pathway ebt00052
Organism: Shimwellia blattae (Prokaryotes > Bacteria > Enterobacteria > Shimwellia)
The steps and any description are KEGG's general ones. This genome's genes are matched to them by orthology.
Class: Metabolism > Carbohydrate metabolism

Galactose degradation, Leloir pathway, galactose => alpha-D-glucose-1P (module M00632, complete in this genome):
1. D-Galactose <=> alpha-D-Galactose (R10619, EC 5.1.3.3). Catalysed by aldose 1-epimerase: galM (EBL_c26420).
2. alpha-D-Galactose => alpha-D-Galactose 1-phosphate. ATP + alpha-D-Galactose <=> ADP + alpha-D-Galactose 1-phosphate (R01092, EC 2.7.1.6). Catalysed by galactokinase: galK (EBL_c26410).
3. alpha-D-Galactose 1-phosphate + UDP-glucose <=> UDP-alpha-D-galactose + D-Glucose 1-phosphate. UDP-glucose + alpha-D-Galactose 1-phosphate <=> D-Glucose 1-phosphate + UDP-alpha-D-galactose (R00955, EC 2.7.7.12). Catalysed by UDPglucose--hexose-1-phosphate uridylyltransferase: galT (EBL_c26400).
4. UDP-alpha-D-galactose <=> UDP-glucose. UDP-glucose <=> UDP-alpha-D-galactose (R00291, EC 5.1.3.2). Catalysed by UDP-glucose 4-epimerase: galE1 (EBL_c05280), galE2 (EBL_c26390).

Further reactions:
UDP-alpha-D-galactose <=> UDP-alpha-D-galactofuranose (R00505, EC 5.4.99.9). Catalysed by UDP-galactopyranose mutase: EBL_c14500.
2-Dehydro-3-deoxy-D-galactonate => 2-Dehydro-3-deoxy-6-phospho-D-galactonate. ATP + 2-Dehydro-3-deoxy-D-galactonate <=> ADP + 2-Dehydro-3-deoxy-6-phospho-D-galactonate (R03387, EC 2.7.1.58). Catalysed by 2-dehydro-3-deoxygalactonokinase: dgoK (EBL_c00060).
2-Dehydro-3-deoxy-6-phospho-D-galactonate => D-Glyceraldehyde 3-phosphate. 2-Dehydro-3-deoxy-6-phospho-D-galactonate <=> Pyruvate + D-Glyceraldehyde 3-phosphate (R01064, EC 4.1.2.21). Catalysed by 2-dehydro-3-deoxyphosphogalactonate aldolase: dgoA (EBL_c00070).
D-Tagatose 6-phosphate <=> D-Tagatose 1,6-bisphosphate. D-Tagatose 6-phosphate + ATP <=> D-Tagatose 1,6-bisphosphate + ADP (R03236, EC 2.7.1.11). Catalysed by 6-phosphofructokinase 1: pfkA (EBL_c38780).
D-Tagatose 6-phosphate <=> D-Tagatose 1,6-bisphosphate. CTP + D-Tagatose 6-phosphate <=> CDP + D-Tagatose 1,6-bisphosphate (R03237, EC 2.7.1.11). Catalysed by 6-phosphofructokinase 1: pfkA.
D-Tagatose 6-phosphate <=> D-Tagatose 1,6-bisphosphate. UTP + D-Tagatose 6-phosphate <=> UDP + D-Tagatose 1,6-bisphosphate (R03238, EC 2.7.1.11). Catalysed by 6-phosphofructokinase 1: pfkA.
D-Tagatose 6-phosphate <=> D-Tagatose 1,6-bisphosphate. ITP + D-Tagatose 6-phosphate <=> IDP + D-Tagatose 1,6-bisphosphate (R03239, EC 2.7.1.11). Catalysed by 6-phosphofructokinase 1: pfkA.
alpha-D-Glucose <=> alpha-D-Glucose 6-phosphate. ATP + alpha-D-Glucose <=> ADP + alpha-D-Glucose 6-phosphate (R01786, EC 2.7.1.2). Catalysed by glucokinase: glk (EBL_c11260).
Sucrose => D-Glucose + D-Fructose. Sucrose + H2O <=> D-Fructose + D-Glucose (R00801, EC 3.2.1.20). Catalysed by alpha-glucosidase: EBL_c25830.
D-Glucose 1-phosphate <=> UDP-glucose. UTP + D-Glucose 1-phosphate <=> Diphosphate + UDP-glucose (R00289, EC 2.7.7.9). Catalysed by UTP--glucose-1-phosphate uridylyltransferase: galU (EBL_c18950), galF (EBL_c14460).
D-Glucose 1-phosphate <=> alpha-D-Glucose 6-phosphate (R00959, EC 5.4.2.2). Catalysed by phosphoglucomutase: pgm (EBL_c26860).

Modules complete in this genome:
Galactose degradation, Leloir pathway, galactose => alpha-D-glucose-1P (M00632)
UDP-Gal biosynthesis, Gal => UDP-Gal (M00554)
UDP-Galf biosynthesis, UDP-Glc => UDP-Galf (M01004)
